RNA polymerase - Mycobacterium kokjensenii
KEGG pathway mkk03020
Organism: Mycobacterium kokjensenii (Prokaryotes > Bacteria > Actinomycetota > Mycolicibacter)
Derived from the reference map by orthology, which does not show that the pathway is active here.
Only part of this genome's gene assignments is listed here.
Class: Genetic Information Processing > Transcription

## Genes
rpoZ (MU0083_002154): DNA-directed RNA polymerase subunit omega [K03060; EC 2.7.7.6]
